FMN biosynthesis in Leptospira alstonii serovar Pingchang str. 80-412

Class: Cofactor biosynthesis. Proteins placed by automatic annotation (unreviewed entries).

Sub-pathway: FMN from riboflavin (ATP route)
Step 1 of 1: riboflavin kinase (EC 2.7.1.26); FAD synthase (EC 2.7.7.2). Genes: ribF (LEP1GSC193_0299, T0H0L3)
  riboflavin + ATP = FMN + ADP + H(+) [RHEA:14357]
  FMN + ATP + H(+) = FAD + diphosphate [RHEA:17237]
